Acinetobacter baumannii XH859

Carbohydrate-active enzymes of this genome, by CAZy family (locus or protein name [GenBank protein]).
Taxonomy ID: 470
Lineage: cellular organisms; Bacteria; Pseudomonadati; Pseudomonadota; Gammaproteobacteria; Moraxellales; Moraxellaceae; Acinetobacter; Acinetobacter calcoaceticus/baumannii complex
Glycoside Hydrolases (GH) in 15 proteins; GlycosylTransferases (GT) in 24 proteins; Carbohydrate Esterases (CE) in 4 proteins; Carbohydrate-Binding Modules (CBM) in 5 proteins

GH3
  AYR68_01890 [AML65815.1]
GH23
  AYR68_14030 [AML68115.1]
  AYR68_13140 [AML67945.1]
  AYR68_14015 [AML68112.1]
  AYR68_17935 [AML69110.1]
  AYR68_15695 [AML68418.1]
GH23+CBM50+CBM50+CBM50+CBM50+CBM50+CBM50+CBM50+CBM50
  AYR68_05455 [AML66486.1]
GH25
  AYR68_17890 [AML68833.1]
GH103
  AYR68_18820 [AML69002.1]
  AYR68_12125 [AML67756.1]
GH108
  AYR68_13085 [AML67934.1]
  AYR68_05320 [AML69051.1]
GHnc
  AYR68_13550 [AML68024.1]
  AYR68_12130 [AML67757.1]
GT2
  AYR68_18540 [AML68953.1]
  AYR68_15290 [AML68349.1]
  AYR68_13015 [AML67921.1]
  AYR68_13845 [AML68081.1]
  AYR68_18530 [AML68951.1]
  AYR68_01990 [AML65834.1]
  AYR68_11320 [AML67603.1]
  AYR68_11660 [AML67670.1]
  AYR68_04460 [AML66299.1]
GT4
  AYR68_18520 [AML68949.1]
  AYR68_15285 [AML68348.1]
  AYR68_01580 [AML65755.1]
  AYR68_01900 [AML65817.1]
GT19
  AYR68_09325 [AML67226.1]
GT20
  AYR68_03270 [AML66077.1]
GT25
  AYR68_15275 [AML68346.1]
GT28
  AYR68_17335 (MurG) [AML68725.1]
GT30
  AYR68_17215 [AML68701.1]
GT51
  AYR68_04705 [AML66348.1]
  AYR68_16615 [AML68593.1]
  AYR68_11930 [AML67720.1]
GT119
  AYR68_12120 [AML67755.1]
  AYR68_00640 [AML65586.1]
GT129
  AYR68_18535 [AML68952.1]
CE4
  AYR68_11325 [AML67604.1]
  AYR68_17405 [AML68739.1]
CE4+GH153
  AYR68_04455 [AML66298.1]
CE11
  AYR68_17305 [AML68719.1]
CBM50
  AYR68_03355 [AML66094.1]
  AYR68_18005 [AML68850.1]
  AYR68_12735 [AML67866.1]
  AYR68_17475 [AML68752.1]